Nitrogen metabolism in Pseudomonas fluorescens F113
Subsystem of AGORA2 Pseudomonas fluorescens F113, a genome-scale metabolic model of Pseudomonas fluorescens F113, version 2.01. It holds 9 reactions and 7 genes.
Reactions are grouped by the subsystem they have in other AGORA2 strains.

reaction | equation | compartment | EC | gene rule | PMID
N2OFO: Nitrogen:(NAD) oxidoreductase (N2O-forming) | H+ + Nitrous oxide + NADH => H2O + Nitrogen + NAD+ | cytoplasm | 1.7.2.4 | PSF113_RS47760 or PSF113_RS45575 | -
NIR: Cytochrome cd1 nitrite reductase (EC:1.7.2.1) | Ferricytochrome c + H2O + Nitric oxide <=> Ferrocytochrome C + 2 H+ + Nitrite | cytoplasm | 1.7.2.1 | 1114970.3.3502_47.peg or 1114970.3.3835_43.peg | -
NODOx: nitric oxide dioxygenase | NADH + 2 Nitric oxide + 2 O2 => H+ + NAD+ + 2 Nitrate | cytoplasm | 1.14.12.17 | 1114970.3.4939_87.peg | -
NTRARx: nitrate reductase NADH | H+ + NADH + Nitrate => H2O + NAD+ + Nitrite | cytoplasm | 1.7.1.1 | 1114970.3.1803_37.peg | -
NTRARy: nitrate reductase NADPH | H+ + NADPH + Nitrate => H2O + NADP+ + Nitrite | cytoplasm | 1.7.1.3 | 1114970.3.1803_37.peg | -
NODOy: nitric oxide dioxygenase | NADPH + 2 Nitric oxide + 2 O2 => H+ + NADP+ + 2 Nitrate | cytoplasm | 1.14.12.17 | 1114970.3.4939_87.peg | -
UGLYCH: Ureidoglycolate hydrolase | H2O + 2 H+ + (-)-Ureidoglycolate => CO2 + glyoxylate + 2 Ammonium | cytoplasm | 3.5.3.19 | PSF113_RS52445 | -
N2OOpp: Nitrous-oxide:(acceptor) oxidoreductase (NO-forming), periplasmatic | Menaquinol 8 [cytoplasm] + 2 Nitric oxide [periplasm] <=> H2O [periplasm] + Menaquinone 8 [cytoplasm] + Nitrous oxide [periplasm] | several | - | - | -
N2Ormqpp: Nitrous-oxide reductase (Menaquinol), periplasmatic | Menaquinone 8 [cytoplasm] + Nitrous oxide [periplasm] => H2O [periplasm] + Menaquinol 8 [cytoplasm] + Nitrogen [periplasm] | several | - | - | -